Aeromonas_bestiarum_S6_bc6__testmultiplegenomes_RAST_fbamodel_SEED_model (TheMEMOLab/SalmonMicrobialGenomeAtlas_SMGA): Reactions with no subsystem (part 2 of 3)
Organism: Aeromonas bestiarum
313 reactions and 254 genes.

98. stearoyl-cardiolipin synthase
   2 Phosphatidylglycerol dioctadecanoyl → Glycerol + Stearoylcardiolipin (B. subtilis)  (cytosol_0)
   Genes: unknown gene

99. glycerol-3-phosphate acyltransferase (C14:0), EC 2.3.1.15
   Glycerol-3-phosphate + Myristoyl-ACP → ACP + 1-tetradecanoyl-sn-glycerol 3-phosphate  (cytosol_0)
   Genes: Aeromonas_bestiarum_S6_bc6__testmultiplegenomes.RAST.CDS.3753

100. 1-tetradecanoyl-sn-glycerol 3-phosphate O-acyltransferase (n-C14:0), EC 2.3.1.51
   H+ + Myristoyl-ACP + 1-tetradecanoyl-sn-glycerol 3-phosphate → ACP + 1,2-ditetradecanoyl-sn-glycerol 3-phosphate  (cytosol_0)
   Genes: Aeromonas_bestiarum_S6_bc6__testmultiplegenomes.RAST.CDS.4237

101. CDP-diacylglycerol synthetase (n-C14:0), EC 2.7.7.41
   CTP + 1,2-ditetradecanoyl-sn-glycerol 3-phosphate → PPi + H+ + CDP-1,2-ditetradecanoylglycerol  (cytosol_0)
   Genes: Aeromonas_bestiarum_S6_bc6__testmultiplegenomes.RAST.CDS.131

102. Phosphatidylserine syntase (n-C14:0), EC 2.7.8.8
   L-Serine + CDP-1,2-ditetradecanoylglycerol → CMP + 2 H+ + phosphatidylserine ditetradecanoyl  (cytosol_0)
   Genes: Aeromonas_bestiarum_S6_bc6__testmultiplegenomes.RAST.CDS.3854

103. Phosphatidylserine decarboxylase (n-C14:0), EC 4.1.1.65
   2 H+ + phosphatidylserine ditetradecanoyl → CO2 + phosphatidylethanolamine ditetradecanoyl  (cytosol_0)
   Genes: Aeromonas_bestiarum_S6_bc6__testmultiplegenomes.RAST.CDS.4513 or Aeromonas_bestiarum_S6_bc6__testmultiplegenomes.RAST.CDS.3405

104. Phosphatidylglycerol synthase (n-C14:0), EC 2.7.8.5
   Glycerol-3-phosphate + CDP-1,2-ditetradecanoylglycerol ⇌ CMP + Phosphatidylglycerophosphate ditetradecanoyl  (cytosol_0)
   Genes: Aeromonas_bestiarum_S6_bc6__testmultiplegenomes.RAST.CDS.648

105. phosphatidylglycerol phosphate phosphatase (n-C14:0), EC 3.1.3.27
   H2O + Phosphatidylglycerophosphate ditetradecanoyl → Phosphate + H+ + Phosphatidylglycerol ditetradecanoyl  (cytosol_0)
   Genes: Aeromonas_bestiarum_S6_bc6__testmultiplegenomes.RAST.CDS.4642 or Aeromonas_bestiarum_S6_bc6__testmultiplegenomes.RAST.CDS.757

106. Lysophospholipase L1 (2-acylglycerophosphotidate, n-C14:0) (periplasm), EC 3.1.1.5
   H2O + 1-tetradecanoyl-sn-glycerol 3-phosphate ⇌ H+ + Glycerol-3-phosphate + Myristic acid  (cytosol_0)
   Genes: Aeromonas_bestiarum_S6_bc6__testmultiplegenomes.RAST.CDS.3690

107. isotetradecanoyl-glycerol-3-phosphate O-acyltransferase, EC 2.3.1.15
   Glycerol-3-phosphate + fa1coa → CoA + 1-isotetradecanoyl-sn-glycerol 3-phosphate  (cytosol_0)
   Genes: Aeromonas_bestiarum_S6_bc6__testmultiplegenomes.RAST.CDS.3753

108. myristoyl-glycerol-3-phosphate O-acyltransferase, EC 2.3.1.15
   Glycerol-3-phosphate + Myristoyl-CoA → CoA + 1-tetradecanoyl-sn-glycerol 3-phosphate  (cytosol_0)
   Genes: Aeromonas_bestiarum_S6_bc6__testmultiplegenomes.RAST.CDS.3753

109. glycerol-3-phosphate acyltransferase (C18:1), EC 2.3.1.15
   2 H+ + Glycerol-3-phosphate + Octadecenoyl-ACP → ACP + 1-octadec-11-enoyl-sn-glycerol 3-phosphate  (cytosol_0)
   Genes: Aeromonas_bestiarum_S6_bc6__testmultiplegenomes.RAST.CDS.3753

110. 1-octadec-7-enoyl-sn-glycerol 3-phosphate O-acyltransferase (n-C18:1), EC 2.3.1.51
   H+ + Octadecenoyl-ACP + 1-octadec-11-enoyl-sn-glycerol 3-phosphate → ACP + 1,2-dioctadec-11-enoyl-sn-glycerol 3-phosphate  (cytosol_0)
   Genes: Aeromonas_bestiarum_S6_bc6__testmultiplegenomes.RAST.CDS.4237

111. diacylglycerol kinase (n-C18:1), EC 2.7.1.107
   ATP + 1,2-Diacyl-sn-glycerol dioctadec-11-enoyl ⇌ ADP + 1,2-dioctadec-11-enoyl-sn-glycerol 3-phosphate  (cytosol_0)
   Genes: Aeromonas_bestiarum_S6_bc6__testmultiplegenomes.RAST.CDS.701

112. CDP-diacylglycerol synthetase (n-C18:1), EC 2.7.7.41
   CTP + 1,2-dioctadec-11-enoyl-sn-glycerol 3-phosphate → PPi + H+ + CDP-1,2-dioctadec-11-enoylglycerol  (cytosol_0)
   Genes: Aeromonas_bestiarum_S6_bc6__testmultiplegenomes.RAST.CDS.131

113. Phosphatidylserine syntase (n-C18:1), EC 2.7.8.8
   L-Serine + CDP-1,2-dioctadec-11-enoylglycerol → CMP + 2 H+ + phosphatidylserine dioctadec-11-enoyl  (cytosol_0)
   Genes: Aeromonas_bestiarum_S6_bc6__testmultiplegenomes.RAST.CDS.3854

114. Phosphatidylserine decarboxylase (n-C18:1), EC 4.1.1.65
   2 H+ + phosphatidylserine dioctadec-11-enoyl → CO2 + phosphatidylethanolamine dioctadec-11-enoyl  (cytosol_0)
   Genes: Aeromonas_bestiarum_S6_bc6__testmultiplegenomes.RAST.CDS.4513 or Aeromonas_bestiarum_S6_bc6__testmultiplegenomes.RAST.CDS.3405

115. Phosphatidylglycerol synthase (n-C14:1), EC 2.7.8.5
   Glycerol-3-phosphate + CDP-1,2-ditetradec-7-enoylglycerol ⇌ CMP + Phosphatidylglycerophosphate ditetradec-7-enoyl  (cytosol_0)
   Genes: Aeromonas_bestiarum_S6_bc6__testmultiplegenomes.RAST.CDS.648

116. phosphatidylglycerol phosphate phosphatase (n-C14:1), EC 3.1.3.27
   H2O + Phosphatidylglycerophosphate ditetradec-7-enoyl → Phosphate + H+ + Phosphatidylglycerol ditetradec-7-enoyl  (cytosol_0)
   Genes: Aeromonas_bestiarum_S6_bc6__testmultiplegenomes.RAST.CDS.4642 or Aeromonas_bestiarum_S6_bc6__testmultiplegenomes.RAST.CDS.757

117. Lysophospholipase L2 (2-acylglycerophosphotidate, n-C14:0), EC 3.1.1.5
   H2O + 2-tetradecanoyl-sn-glycerol 3-phosphate ⇌ 2 H+ + Glycerol-3-phosphate + Myristic acid  (cytosol_0)
   Genes: Aeromonas_bestiarum_S6_bc6__testmultiplegenomes.RAST.CDS.3690

118. Glycerophosphodiester phosphodiesterase (Glycerophosphoserine), EC 3.1.4.46
   H2O + Glycerophosphoserine ⇌ L-Serine + H+ + Glycerol-3-phosphate  (cytosol_0)
   Genes: Aeromonas_bestiarum_S6_bc6__testmultiplegenomes.RAST.CDS.2507

119. isohexadecanoyl-CDPdiacylglycerol-serine O-phosphatidyltransferase, EC 2.7.8.8
   L-Serine + CDP-1,2-diisohexadecanoylglycerol → CMP + 2 H+ + Diisohexadecanoylphosphatidylserine  (cytosol_0)
   Genes: Aeromonas_bestiarum_S6_bc6__testmultiplegenomes.RAST.CDS.3854

120. isohexadecanoyl-phosphatidylserine decarboxylase, EC 4.1.1.65
   2 H+ + Diisohexadecanoylphosphatidylserine → CO2 + Diisohexadecanoylphosphatidylethanolamine  (cytosol_0)
   Genes: Aeromonas_bestiarum_S6_bc6__testmultiplegenomes.RAST.CDS.4513 or Aeromonas_bestiarum_S6_bc6__testmultiplegenomes.RAST.CDS.3405

121. isotetradecanoyl-CDPdiacylglycerol-serine O-phosphatidyltransferase, EC 2.7.8.8
   L-Serine + CDP-1,2-diisotetradecanoylglycerol → CMP + 2 H+ + Diisotetradecanoylphosphatidylserine  (cytosol_0)
   Genes: Aeromonas_bestiarum_S6_bc6__testmultiplegenomes.RAST.CDS.3854

122. isotetradecanoyl-phosphatidylserine decarboxylase, EC 4.1.1.65
   2 H+ + Diisotetradecanoylphosphatidylserine → CO2 + Diisotetradecanoylphosphatidylethanolamine  (cytosol_0)
   Genes: Aeromonas_bestiarum_S6_bc6__testmultiplegenomes.RAST.CDS.4513 or Aeromonas_bestiarum_S6_bc6__testmultiplegenomes.RAST.CDS.3405

123. Phosphatidylserine syntase (n-C16:1), EC 2.7.8.8
   L-Serine + CDP-1,2-dihexadec-9-enoylglycerol → CMP + 2 H+ + phosphatidylserine dihexadec-9-enoyl  (cytosol_0)
   Genes: Aeromonas_bestiarum_S6_bc6__testmultiplegenomes.RAST.CDS.3854

124. Phosphatidylserine decarboxylase (n-C16:1), EC 4.1.1.65
   2 H+ + phosphatidylserine dihexadec-9-enoyl → CO2 + phosphatidylethanolamine dihexadec-9enoyl  (cytosol_0)
   Genes: Aeromonas_bestiarum_S6_bc6__testmultiplegenomes.RAST.CDS.3405 or Aeromonas_bestiarum_S6_bc6__testmultiplegenomes.RAST.CDS.4513

125. anteisopentadecanoyl-CDPdiacylglycerol-serine O-phosphatidyltransferase, EC 2.7.8.8
   L-Serine + CDP-1,2-dianteisopentadecanoylglycerol → CMP + 2 H+ + Dianteisopentadecanoylphosphatidylserine  (cytosol_0)
   Genes: Aeromonas_bestiarum_S6_bc6__testmultiplegenomes.RAST.CDS.3854

126. anteisopentadecanoyl-phosphatidylserine decarboxylase, EC 4.1.1.65
   2 H+ + Dianteisopentadecanoylphosphatidylserine → CO2 + Dianteisopentadecanoylphosphatidylethanolamine  (cytosol_0)
   Genes: Aeromonas_bestiarum_S6_bc6__testmultiplegenomes.RAST.CDS.3405 or Aeromonas_bestiarum_S6_bc6__testmultiplegenomes.RAST.CDS.4513

127. anteisoheptadecanoyl-CDPdiacylglycerol-serine O-phosphatidyltransferase, EC 2.7.8.8
   L-Serine + CDP-1,2-dianteisoheptadecanoylglycerol → CMP + 2 H+ + Dianteisoheptadecanoylphosphatidylserine  (cytosol_0)
   Genes: Aeromonas_bestiarum_S6_bc6__testmultiplegenomes.RAST.CDS.3854

128. anteisoheptadecanoyl-phosphatidylserine decarboxylase, EC 4.1.1.65
   2 H+ + Dianteisoheptadecanoylphosphatidylserine → CO2 + Dianteisoheptadecanoylphosphatidylethanolamine  (cytosol_0)
   Genes: Aeromonas_bestiarum_S6_bc6__testmultiplegenomes.RAST.CDS.3405 or Aeromonas_bestiarum_S6_bc6__testmultiplegenomes.RAST.CDS.4513

129. Phosphatidylserine syntase (n-C18:0), EC 2.7.8.8
   L-Serine + CDP-1,2-dioctadecanoylglycerol → CMP + 2 H+ + phosphatidylserine dioctadecanoyl  (cytosol_0)
   Genes: Aeromonas_bestiarum_S6_bc6__testmultiplegenomes.RAST.CDS.3854

130. Phosphatidylserine decarboxylase (n-C18:0), EC 4.1.1.65
   2 H+ + phosphatidylserine dioctadecanoyl → CO2 + phosphatidylethanolamine dioctadecanoyl  (cytosol_0)
   Genes: Aeromonas_bestiarum_S6_bc6__testmultiplegenomes.RAST.CDS.4513 or Aeromonas_bestiarum_S6_bc6__testmultiplegenomes.RAST.CDS.3405

131. Phosphatidylserine syntase (n-C12:0), EC 2.7.8.8
   L-Serine + CDP-1,2-didodecanoylglycerol → CMP + 2 H+ + phosphatidylserine didodecanoyl  (cytosol_0)
   Genes: Aeromonas_bestiarum_S6_bc6__testmultiplegenomes.RAST.CDS.3854

132. Phosphatidylserine decarboxylase (n-C12:0), EC 4.1.1.65
   2 H+ + phosphatidylserine didodecanoyl → CO2 + phosphatidylethanolamine didodecanoyl  (cytosol_0)
   Genes: Aeromonas_bestiarum_S6_bc6__testmultiplegenomes.RAST.CDS.4513 or Aeromonas_bestiarum_S6_bc6__testmultiplegenomes.RAST.CDS.3405

133. isopentadecanoyl-CDPdiacylglycerol-serine O-phosphatidyltransferase, EC 2.7.8.8
   L-Serine + CDP-1,2-diisopentadecanoylglycerol → CMP + 2 H+ + Diisopentadecanoylphosphatidylserine  (cytosol_0)
   Genes: Aeromonas_bestiarum_S6_bc6__testmultiplegenomes.RAST.CDS.3854

134. isopentadecanoyl-phosphatidylserine decarboxylase, EC 4.1.1.65
   2 H+ + Diisopentadecanoylphosphatidylserine → CO2 + Diisopentadecanoylphosphatidylethanolamine  (cytosol_0)
   Genes: Aeromonas_bestiarum_S6_bc6__testmultiplegenomes.RAST.CDS.3405 or Aeromonas_bestiarum_S6_bc6__testmultiplegenomes.RAST.CDS.4513

135. isoheptadecanoyl-CDPdiacylglycerol-serine O-phosphatidyltransferase, EC 2.7.8.8
   L-Serine + CDP-1,2-diisoheptadecanoylglycerol → CMP + 2 H+ + Diisoheptadecanoylphosphatidylserine  (cytosol_0)
   Genes: Aeromonas_bestiarum_S6_bc6__testmultiplegenomes.RAST.CDS.3854

136. isoheptadecanoyl-phosphatidylserine decarboxylase, EC 4.1.1.65
   2 H+ + Diisoheptadecanoylphosphatidylserine → CO2 + Diisoheptadecanoylphosphatidylethanolamine  (cytosol_0)
   Genes: Aeromonas_bestiarum_S6_bc6__testmultiplegenomes.RAST.CDS.3405 or Aeromonas_bestiarum_S6_bc6__testmultiplegenomes.RAST.CDS.4513

137. Phosphatidylserine syntase (n-C14:1), EC 2.7.8.8
   L-Serine + CDP-1,2-ditetradec-7-enoylglycerol → CMP + 2 H+ + phosphatidylserine ditetradec-7-enoyl  (cytosol_0)
   Genes: Aeromonas_bestiarum_S6_bc6__testmultiplegenomes.RAST.CDS.3854

138. Phosphatidylserine decarboxylase (n-C14:1), EC 4.1.1.65
   2 H+ + phosphatidylserine ditetradec-7-enoyl → CO2 + phosphatidylethanolamine ditetradec-7-enoyl  (cytosol_0)
   Genes: Aeromonas_bestiarum_S6_bc6__testmultiplegenomes.RAST.CDS.3405 or Aeromonas_bestiarum_S6_bc6__testmultiplegenomes.RAST.CDS.4513

139. Phosphatidylserine syntase (n-C16:0), EC 2.7.8.8
   L-Serine + CDP-1,2-dihexadecanoylglycerol → CMP + 2 H+ + phosphatidylserine dihexadecanoyl  (cytosol_0)
   Genes: Aeromonas_bestiarum_S6_bc6__testmultiplegenomes.RAST.CDS.3854

140. Phosphatidylserine decarboxylase (n-C16:0), EC 4.1.1.65
   2 H+ + phosphatidylserine dihexadecanoyl → CO2 + phosphatidylethanolamine dihexadecanoyl  (cytosol_0)
   Genes: Aeromonas_bestiarum_S6_bc6__testmultiplegenomes.RAST.CDS.4513 or Aeromonas_bestiarum_S6_bc6__testmultiplegenomes.RAST.CDS.3405

141. anteisoheptadecanoyl-glycerol-3-phosphate O-acyltransferase, EC 2.3.1.15
   Glycerol-3-phosphate + fa12coa → CoA + 1-anteisoheptadecanoyl-sn-glycerol 3-phosphate  (cytosol_0)
   Genes: Aeromonas_bestiarum_S6_bc6__testmultiplegenomes.RAST.CDS.3753

142. glycerol 3 phosphate acyl coa acyltransferase 16 0, EC 2.3.1.15
   H+ + Glycerol-3-phosphate + Palmitoyl-CoA → CoA + 1-hexadecanoyl-sn-glycerol 3-phosphate  (cytosol_0)
   Genes: Aeromonas_bestiarum_S6_bc6__testmultiplegenomes.RAST.CDS.3753

143. anteisoheptadecanoyl-CDPdiacylglycerol:sn-glycerol-3-phosphate 3-phosphatidyltransferase, EC 2.7.8.5
   Glycerol-3-phosphate + CDP-1,2-dianteisoheptadecanoylglycerol ⇌ CMP + Dianteisoheptadecanoylphosphatidylglycerophosphate  (cytosol_0)
   Genes: Aeromonas_bestiarum_S6_bc6__testmultiplegenomes.RAST.CDS.648

144. anteisoheptadecanoyl-Phosphatidylglycerophosphate phosphohydrolase, EC 3.1.3.27
   H2O + Dianteisoheptadecanoylphosphatidylglycerophosphate → Phosphate + H+ + Dianteisoheptadecanoylphosphatidylglycerol  (cytosol_0)
   Genes: Aeromonas_bestiarum_S6_bc6__testmultiplegenomes.RAST.CDS.4642 or Aeromonas_bestiarum_S6_bc6__testmultiplegenomes.RAST.CDS.757

145. isoheptadecanoyl-CDPdiacylglycerol:sn-glycerol-3-phosphate 3-phosphatidyltransferase, EC 2.7.8.5
   Glycerol-3-phosphate + CDP-1,2-diisoheptadecanoylglycerol ⇌ CMP + Diisoheptadecanoylphosphatidylglycerophosphate  (cytosol_0)
   Genes: Aeromonas_bestiarum_S6_bc6__testmultiplegenomes.RAST.CDS.648

146. isoheptadecanoyl-Phosphatidylglycerophosphate phosphohydrolase, EC 3.1.3.27
   H2O + Diisoheptadecanoylphosphatidylglycerophosphate → Phosphate + H+ + Diisoheptadecanoylphosphatidylglycerol  (cytosol_0)
   Genes: Aeromonas_bestiarum_S6_bc6__testmultiplegenomes.RAST.CDS.4642 or Aeromonas_bestiarum_S6_bc6__testmultiplegenomes.RAST.CDS.757

147. glycerol-3-phosphate acyltransferase (C16:0), EC 2.3.1.15
   2 H+ + Glycerol-3-phosphate + Palmitoyl-ACP → ACP + 1-hexadecanoyl-sn-glycerol 3-phosphate  (cytosol_0)
   Genes: Aeromonas_bestiarum_S6_bc6__testmultiplegenomes.RAST.CDS.3753 or (Aeromonas_bestiarum_S6_bc6__testmultiplegenomes.RAST.CDS.4567 or Aeromonas_bestiarum_S6_bc6__testmultiplegenomes.RAST.CDS.1280 or Aeromonas_bestiarum_S6_bc6__testmultiplegenomes.RAST.CDS.4568)

148. Lysophospholipase L1 (2-acylglycerophosphotidate, n-C16:1) (periplasm), EC 3.1.1.5
   H2O + 1-hexadec-9-enoyl-sn-glycerol 3-phosphate ⇌ 2 H+ + Glycerol-3-phosphate + hexadecenoate  (cytosol_0)
   Genes: Aeromonas_bestiarum_S6_bc6__testmultiplegenomes.RAST.CDS.3690

149. isotetradecanoyl-CDPdiacylglycerol:sn-glycerol-3-phosphate 3-phosphatidyltransferase, EC 2.7.8.5
   Glycerol-3-phosphate + CDP-1,2-diisotetradecanoylglycerol ⇌ CMP + Diisotetradecanoylphosphatidylglycerophosphate  (cytosol_0)
   Genes: Aeromonas_bestiarum_S6_bc6__testmultiplegenomes.RAST.CDS.648

150. isotetradecanoyl-Phosphatidylglycerophosphate phosphohydrolase, EC 3.1.3.27
   H2O + Diisotetradecanoylphosphatidylglycerophosphate → Phosphate + H+ + Diisotetradecanoylphosphatidylglycerol  (cytosol_0)
   Genes: Aeromonas_bestiarum_S6_bc6__testmultiplegenomes.RAST.CDS.4642 or Aeromonas_bestiarum_S6_bc6__testmultiplegenomes.RAST.CDS.757

151. Phosphatidylglycerol synthase (n-C12:0), EC 2.7.8.5
   Glycerol-3-phosphate + CDP-1,2-didodecanoylglycerol ⇌ CMP + Phosphatidylglycerophosphate didodecanoyl  (cytosol_0)
   Genes: Aeromonas_bestiarum_S6_bc6__testmultiplegenomes.RAST.CDS.648

152. phosphatidylglycerol phosphate phosphatase (n-C14:0), EC 3.1.3.27
   H2O + Phosphatidylglycerophosphate didodecanoyl → Phosphate + H+ + Phosphatidylglycerol didodecanoyl  (cytosol_0)
   Genes: Aeromonas_bestiarum_S6_bc6__testmultiplegenomes.RAST.CDS.4642 or Aeromonas_bestiarum_S6_bc6__testmultiplegenomes.RAST.CDS.757

153. Phosphatidylglycerol synthase (n-C16:1), EC 2.7.8.5
   Glycerol-3-phosphate + CDP-1,2-dihexadec-9-enoylglycerol ⇌ CMP + Phosphatidylglycerophosphate dihexadec-9-enoyl  (cytosol_0)
   Genes: Aeromonas_bestiarum_S6_bc6__testmultiplegenomes.RAST.CDS.648

154. phosphatidylglycerol phosphate phosphatase (n-C16:1), EC 3.1.3.27
   H2O + Phosphatidylglycerophosphate dihexadec-9-enoyl → Phosphate + H+ + Phosphatidylglycerol dihexadec-9-enoyl  (cytosol_0)
   Genes: Aeromonas_bestiarum_S6_bc6__testmultiplegenomes.RAST.CDS.4642 or Aeromonas_bestiarum_S6_bc6__testmultiplegenomes.RAST.CDS.757

155. Lysophospholipase L1 (2-acylglycerophosphoglycerol, n-C16:1) (periplasm), EC 3.1.1.5
   H2O + 1-Acyl-sn-glycero-3-phosphoglycerol hexadec-9-enoyl ⇌ H+ + Glycerophosphoglycerol + hexadecenoate  (cytosol_0)
   Genes: Aeromonas_bestiarum_S6_bc6__testmultiplegenomes.RAST.CDS.3690

156. Glycerophosphodiester phosphodiesterase (Glycerophosphoglycerol), EC 3.1.4.46
   H2O + Glycerophosphoglycerol → H+ + Glycerol-3-phosphate + Glycerol  (cytosol_0)
   Genes: Aeromonas_bestiarum_S6_bc6__testmultiplegenomes.RAST.CDS.2507

157. Lysophospholipase L2 (2-acylglycerophosphoglycerol, n-C12:0), EC 3.1.1.5
   H2O + 2-Acyl-sn-glycero-3-phosphoglycerol dodecanoyl ⇌ H+ + ddca + Glycerophosphoglycerol  (cytosol_0)
   Genes: Aeromonas_bestiarum_S6_bc6__testmultiplegenomes.RAST.CDS.3690

158. Lysophospholipase L1 (2-acylglycerophosphoethanolamine, n-C12:0) (periplasm), EC 3.1.1.5
   H2O + 1-Acyl-sn-glycero-3-phosphoethanolamine dodecanoyl ⇌ H+ + Glycerophosphoethanolamine + ddca  (cytosol_0)
   Genes: Aeromonas_bestiarum_S6_bc6__testmultiplegenomes.RAST.CDS.3690

159. Lysophospholipase L2 (2-acylglycerophosphoethanolamine, n-C18:1), EC 3.1.1.5
   H2O + 2-Acyl-sn-glycero-3-phosphoethanolamine octadec-11-enoyl ⇌ H+ + Glycerophosphoethanolamine + octadecenoate  (cytosol_0)
   Genes: Aeromonas_bestiarum_S6_bc6__testmultiplegenomes.RAST.CDS.3690

160. Lysophospholipase L2 (2-acylglycerophosphoethanolamine, n-C18:0), EC 3.1.1.5
   H2O + 2-Acyl-sn-glycero-3-phosphoethanolamine (n-C18:0) ⇌ H+ + Glycerophosphoethanolamine + ocdca  (cytosol_0)
   Genes: Aeromonas_bestiarum_S6_bc6__testmultiplegenomes.RAST.CDS.3690

161. Lysophospholipase L1 (2-acylglycerophosphoethanolamine, n-C14:0) (periplasm), EC 3.1.1.5
   H2O + 1-Acyl-sn-glycero-3-phosphoethanolamine tetradecanoyl ⇌ H+ + Glycerophosphoethanolamine + Myristic acid  (cytosol_0)
   Genes: Aeromonas_bestiarum_S6_bc6__testmultiplegenomes.RAST.CDS.3690

162. Lysophospholipase L1 (2-acylglycerophosphoethanolamine, n-C16:0) (periplasm), EC 3.1.1.5
   H2O + 1-Acyl-sn-glycero-3-phosphoethanolamine hexadecanoyl ⇌ H+ + Palmitate + Glycerophosphoethanolamine  (cytosol_0)
   Genes: Aeromonas_bestiarum_S6_bc6__testmultiplegenomes.RAST.CDS.3690

163. Lysophospholipase L1 (2-acylglycerophosphoglycerol, n-C16:0) (periplasm), EC 3.1.1.5
   H2O + 1-Acyl-sn-glycero-3-phosphoglycerol hexadecanoyl ⇌ H+ + Palmitate + Glycerophosphoglycerol  (cytosol_0)
   Genes: Aeromonas_bestiarum_S6_bc6__testmultiplegenomes.RAST.CDS.3690

164. Lysophospholipase L1 (2-acylglycerophosphoglycerol, n-C18:0) (periplasm), EC 3.1.1.5
   H2O + 1-Acyl-sn-glycero-3-phosphoglycerol octadecanoyl ⇌ H+ + ocdca + Glycerophosphoglycerol  (cytosol_0)
   Genes: Aeromonas_bestiarum_S6_bc6__testmultiplegenomes.RAST.CDS.3690

165. Lysophospholipase L2 (2-acylglycerophosphoglycerol, n-C18:0), EC 3.1.1.5
   H2O + 2-Acyl-sn-glycero-3-phosphoglycerol octadecanoyl ⇌ H+ + ocdca + Glycerophosphoglycerol  (cytosol_0)
   Genes: Aeromonas_bestiarum_S6_bc6__testmultiplegenomes.RAST.CDS.3690

166. Phospholipase A1 (phosphatidate, n-C18:0) (periplasm), EC 3.1.1.32
   ocdca + H+ + 2-octadecanoyl-sn-glycerol 3-phosphate → 1,2-dioctadecanoyl-sn-glycerol 3-phosphate + H2O  (cytosol_0)
   Genes: unknown gene

167. CDP-diacylglycerol synthetase (n-C18:0), EC 2.7.7.41
   CTP + 1,2-dioctadecanoyl-sn-glycerol 3-phosphate → PPi + H+ + CDP-1,2-dioctadecanoylglycerol  (cytosol_0)
   Genes: Aeromonas_bestiarum_S6_bc6__testmultiplegenomes.RAST.CDS.131

168. Lysophospholipase L1 (2-acylglycerophosphoglycerol, n-C14:1) (periplasm), EC 3.1.1.5
   H2O + 1-Acyl-sn-glycero-3-phosphoglycerol tetradec-7-enoyl ⇌ H+ + Glycerophosphoglycerol + tetradecenoate  (cytosol_0)
   Genes: Aeromonas_bestiarum_S6_bc6__testmultiplegenomes.RAST.CDS.3690

169. Lysophospholipase L2 (2-acylglycerophosphoglycerol, n-C14:0), EC 3.1.1.5
   H2O + 2-Acyl-sn-glycero-3-phosphoglycerol tetradecanoyl ⇌ H+ + Glycerophosphoglycerol + Myristic acid  (cytosol_0)
   Genes: Aeromonas_bestiarum_S6_bc6__testmultiplegenomes.RAST.CDS.3690

170. Lysophospholipase L2 (2-acylglycerophosphoglycerol, n-C18:1), EC 3.1.1.5
   H2O + 2-Acyl-sn-glycero-3-phosphoglycerol octadec-11-enoyl ⇌ H+ + Glycerophosphoglycerol + octadecenoate  (cytosol_0)
   Genes: Aeromonas_bestiarum_S6_bc6__testmultiplegenomes.RAST.CDS.3690

171. Lysophospholipase L1 (2-acylglycerophosphoglycerol, n-C12:0) (periplasm), EC 3.1.1.5
   H2O + 1-Acyl-sn-glycero-3-phosphoglycerol dodecanoyl ⇌ H+ + ddca + Glycerophosphoglycerol  (cytosol_0)
   Genes: Aeromonas_bestiarum_S6_bc6__testmultiplegenomes.RAST.CDS.3690

172. Lysophospholipase L1 (2-acylglycerophosphoglycerol, n-C14:0) (periplasm), EC 3.1.1.5
   H2O + 1-Acyl-sn-glycero-3-phosphoglycerol tetradecanoyl ⇌ H+ + Glycerophosphoglycerol + Myristic acid  (cytosol_0)
   Genes: Aeromonas_bestiarum_S6_bc6__testmultiplegenomes.RAST.CDS.3690

173. Lysophospholipase L1 (2-acylglycerophosphoglycerol, n-C18:1) (periplasm), EC 3.1.1.5
   H2O + 1-Acyl-sn-glycero-3-phosphoglycerol octadec-11-enoyl ⇌ H+ + Glycerophosphoglycerol + octadecenoate  (cytosol_0)
   Genes: Aeromonas_bestiarum_S6_bc6__testmultiplegenomes.RAST.CDS.3690

174. Lysophospholipase L2 (2-acylglycerophosphoglycerol, n-C16:1), EC 3.1.1.5
   H2O + 2-Acyl-sn-glycero-3-phosphoglycerol hexadec-9-enoyl ⇌ H+ + Glycerophosphoglycerol + hexadecenoate  (cytosol_0)
   Genes: Aeromonas_bestiarum_S6_bc6__testmultiplegenomes.RAST.CDS.3690

175. fatty-acid--CoA ligase (hexadecenoate), peroxisomal
   ATP + CoA + hexadecenoate → PPi + AMP + Hexadecenoyl-CoA  (cytosol_0)
   Genes: Aeromonas_bestiarum_S6_bc6__testmultiplegenomes.RAST.CDS.2909 or Aeromonas_bestiarum_S6_bc6__testmultiplegenomes.RAST.CDS.2518 or Aeromonas_bestiarum_S6_bc6__testmultiplegenomes.RAST.CDS.1487 or Aeromonas_bestiarum_S6_bc6__testmultiplegenomes.RAST.CDS.2687 or Aeromonas_bestiarum_S6_bc6__testmultiplegenomes.RAST.CDS.1397

176. Lysophospholipase L2 (2-acylglycerophosphoethanolamine, n-C16:1), EC 3.1.1.5
   H2O + 2-Acyl-sn-glycero-3-phosphoethanolamine hexadec-9-enoyl ⇌ H+ + Glycerophosphoethanolamine + hexadecenoate  (cytosol_0)
   Genes: Aeromonas_bestiarum_S6_bc6__testmultiplegenomes.RAST.CDS.3690

177. Lysophospholipase L1 (2-acylglycerophosphoethanolamine, n-C14:1) (periplasm), EC 3.1.1.5
   H2O + 1-Acyl-sn-glycero-3-phosphoethanolamine tetradec-7-enoyl ⇌ H+ + Glycerophosphoethanolamine + tetradecenoate  (cytosol_0)
   Genes: Aeromonas_bestiarum_S6_bc6__testmultiplegenomes.RAST.CDS.3690

178. fatty-acid--CoA ligase (octadecenoate)
   ATP + CoA + octadecenoate → PPi + AMP + Octadecenoyl-CoA  (cytosol_0)
   Genes: Aeromonas_bestiarum_S6_bc6__testmultiplegenomes.RAST.CDS.1397 or Aeromonas_bestiarum_S6_bc6__testmultiplegenomes.RAST.CDS.2909 or Aeromonas_bestiarum_S6_bc6__testmultiplegenomes.RAST.CDS.2518 or Aeromonas_bestiarum_S6_bc6__testmultiplegenomes.RAST.CDS.1487 or Aeromonas_bestiarum_S6_bc6__testmultiplegenomes.RAST.CDS.2687

179. DNA replication
   → DNA replication  (cytosol_0)
   Genes: Aeromonas_bestiarum_S6_bc6__testmultiplegenomes.RAST.CDS.2085 or (Aeromonas_bestiarum_S6_bc6__testmultiplegenomes.RAST.CDS.142 and Aeromonas_bestiarum_S6_bc6__testmultiplegenomes.RAST.CDS.1195 and Aeromonas_bestiarum_S6_bc6__testmultiplegenomes.RAST.CDS.504 and Aeromonas_bestiarum_S6_bc6__testmultiplegenomes.RAST.CDS.505 and Aeromonas_bestiarum_S6_bc6__testmultiplegenomes.RAST.CDS.176 and Aeromonas_bestiarum_S6_bc6__testmultiplegenomes.RAST.CDS.3658 and Aeromonas_bestiarum_S6_bc6__testmultiplegenomes.RAST.CDS.3285 and Aeromonas_bestiarum_S6_bc6__testmultiplegenomes.RAST.CDS.1390 and Aeromonas_bestiarum_S6_bc6__testmultiplegenomes.RAST.CDS.3659 and Aeromonas_bestiarum_S6_bc6__testmultiplegenomes.RAST.CDS.3661 and Aeromonas_bestiarum_S6_bc6__testmultiplegenomes.RAST.CDS.244 and Aeromonas_bestiarum_S6_bc6__testmultiplegenomes.RAST.CDS.1275 and Aeromonas_bestiarum_S6_bc6__testmultiplegenomes.RAST.CDS.3499 and Aeromonas_bestiarum_S6_bc6__testmultiplegenomes.RAST.CDS.2549) or Aeromonas_bestiarum_S6_bc6__testmultiplegenomes.RAST.CDS.1157 or Aeromonas_bestiarum_S6_bc6__testmultiplegenomes.RAST.CDS.4271 or Aeromonas_bestiarum_S6_bc6__testmultiplegenomes.RAST.CDS.2787

180. Sulfate adenyltransferase
   H2O + ATP + GTP + Sulfate → Phosphate + PPi + GDP + H+ + APS  (cytosol_0)
   Genes: Aeromonas_bestiarum_S6_bc6__testmultiplegenomes.RAST.CDS.4411 and Aeromonas_bestiarum_S6_bc6__testmultiplegenomes.RAST.CDS.4412

181. L-allo-threonine dehydrogenase
   NADP + L-Allothreonine ⇌ NADPH + H+ + L-2-Amino-acetoacetate  (cytosol_0)
   Genes: Aeromonas_bestiarum_S6_bc6__testmultiplegenomes.RAST.CDS.4075

182. O-Succinylbenzoyl-CoA 1,4-dihydroxy-2-naphthoate-lyase, EC 4.1.3.36
   Succinylbenzoyl-CoA → CoA + 1-4-Dihydroxy-2-naphthoate  (cytosol_0)
   Genes: Aeromonas_bestiarum_S6_bc6__testmultiplegenomes.RAST.CDS.4104

183. 12-methyl-3-hydroxy-tetra-decanoyl-ACP hydro-lyase, EC 4.2.1.0
   12-methyl-3-hydroxy-tetra-decanoyl-ACP ⇌ H2O + 12-methyl-trans-tetra-dec-2-enoyl-ACP  (cytosol_0)
   Genes: Aeromonas_bestiarum_S6_bc6__testmultiplegenomes.RAST.CDS.1245

184. Lactose galactohydrolase, EC 3.2.1.108, 3.2.1.23
   H2O + LACT ⇌ D-Glucose + Galactose  (cytosol_0)
   Genes: Aeromonas_bestiarum_S6_bc6__testmultiplegenomes.RAST.CDS.3423

185. Maltodextrin glucosidase (maltopentaose)
   H2O + Maltopentaose ⇌ D-Glucose + Maltotetraose  (cytosol_0)
   Genes: Aeromonas_bestiarum_S6_bc6__testmultiplegenomes.RAST.CDS.3482

186. Maltodextrin glucosidase (maltohexaose)
   H2O + Maltohexaose ⇌ D-Glucose + Maltopentaose  (cytosol_0)
   Genes: Aeromonas_bestiarum_S6_bc6__testmultiplegenomes.RAST.CDS.3482

187. Amylomaltase (maltohexaose), EC 2.4.1.25
   Maltose + Maltohexaose ⇌ D-Glucose + Maltoheptaose  (cytosol_0)
   Genes: Aeromonas_bestiarum_S6_bc6__testmultiplegenomes.RAST.CDS.4355

188. Maltodextrin phosphorylase (maltopentaose)
   Phosphate + Maltopentaose ⇌ Glucose-1-phosphate + Maltotetraose  (cytosol_0)
   Genes: Aeromonas_bestiarum_S6_bc6__testmultiplegenomes.RAST.CDS.942

189. Maltodextrin phosphorylase (maltohexaose)
   Phosphate + Maltohexaose ⇌ Glucose-1-phosphate + Maltopentaose  (cytosol_0)
   Genes: Aeromonas_bestiarum_S6_bc6__testmultiplegenomes.RAST.CDS.942

190. P1 P5 bis5 adenosylpentaphosphate nucleotidohydrolase ATP forming, EC 3.6.1.61
   H2O + Bis(5'-adenosyl) pentaphosphate ⇌ ATP + ADP  (cytosol_0)
   Genes: Aeromonas_bestiarum_S6_bc6__testmultiplegenomes.RAST.CDS.2680

191. 8-methyl-3-hydroxy-decanoyl-ACP hydro-lyase, EC 4.2.1.0
   8-methyl-3-hydroxy-decanoyl-ACP ⇌ H2O + 8-methyl-trans-dec-2-enoyl-ACP  (cytosol_0)
   Genes: Aeromonas_bestiarum_S6_bc6__testmultiplegenomes.RAST.CDS.1245

192. Methyltransferase, EC 2.1.1.-
   S-Adenosyl-L-methionine + Tetrahydropteroyltri-L-glutamate → S-Adenosyl-homocysteine + H+ + 5-Methyltetrahydropteroyltri-L-glutamate  (cytosol_0)
   Genes: Aeromonas_bestiarum_S6_bc6__testmultiplegenomes.RAST.CDS.916

193. diacylglycerol kinase (n-C14:1), EC 2.7.1.107
   ATP + 1,2-Diacyl-sn-glycerol ditetradec-7-enoyl → ADP + 1,2-ditetradec-7-enoyl-sn-glycerol 3-phosphate  (cytosol_0)
   Genes: Aeromonas_bestiarum_S6_bc6__testmultiplegenomes.RAST.CDS.701

194. CDP-diacylglycerol synthetase (n-C14:1), EC 2.7.7.41
   CTP + 1,2-ditetradec-7-enoyl-sn-glycerol 3-phosphate → PPi + H+ + CDP-1,2-ditetradec-7-enoylglycerol  (cytosol_0)
   Genes: Aeromonas_bestiarum_S6_bc6__testmultiplegenomes.RAST.CDS.131

195. anteisoheptadecanoyl-Diacylglycerol kinase, EC 2.7.1.107
   ATP + 1,2-Dianteisoheptadecanoyl-sn-glycerol ⇌ ADP + 1,2-dianteisoheptadecanoyl-sn-glycerol 3-phosphate  (cytosol_0)
   Genes: Aeromonas_bestiarum_S6_bc6__testmultiplegenomes.RAST.CDS.701

196. anteisoheptadecanoyl-phosphatidate cytidylyltransferase, EC 2.7.7.41
   CTP + 1,2-dianteisoheptadecanoyl-sn-glycerol 3-phosphate → PPi + H+ + CDP-1,2-dianteisoheptadecanoylglycerol  (cytosol_0)
   Genes: Aeromonas_bestiarum_S6_bc6__testmultiplegenomes.RAST.CDS.131

197. 5-methyl-3-hydroxy-hexanoyl-ACP hydro-lyase, EC 4.2.1.0
   5-methyl-3-hydroxy-hexanoyl-ACP ⇌ H2O + 5-methyl-trans-hex-2-enoyl-ACP  (cytosol_0)
   Genes: Aeromonas_bestiarum_S6_bc6__testmultiplegenomes.RAST.CDS.138 or Aeromonas_bestiarum_S6_bc6__testmultiplegenomes.RAST.CDS.1245

198. Branched chain acyl CoA dehydrogenase, EC 1.3.99.12
   FADH2 + Tiglyl-CoA → FAD + H+ + 2-Methylbutyryl-CoA  (cytosol_0)
   Genes: Aeromonas_bestiarum_S6_bc6__testmultiplegenomes.RAST.CDS.1040

199. D-O-Phosphoserine phosphohydrolase, EC 3.1.3.3
   H2O + D-O-Phosphoserine → Phosphate + D-Serine  (cytosol_0)
   Genes: Aeromonas_bestiarum_S6_bc6__testmultiplegenomes.RAST.CDS.3990

200. 7-methyl-3-hydroxy-octanoyl-ACP hydro-lyase, EC 4.2.1.0
   7-methyl-3-hydroxy-octanoyl-ACP ⇌ H2O + 7-methyl-trans-oct-2-enoyl-ACP  (cytosol_0)
   Genes: Aeromonas_bestiarum_S6_bc6__testmultiplegenomes.RAST.CDS.138 or Aeromonas_bestiarum_S6_bc6__testmultiplegenomes.RAST.CDS.1245

201. Spermidine acetyltransferase (N8), EC 2.3.1.57
   Acetyl-CoA + Spermidine → CoA + H+ + N8-Acetylspermidine  (cytosol_0)
   Genes: Aeromonas_bestiarum_S6_bc6__testmultiplegenomes.RAST.CDS.718

202. ATP L selenomethione S adenosyltransferase, EC 2.5.1.6
   H2O + ATP + Selenomethionine → Phosphate + PPi + H+ + Se-Adenosylselenomethionine  (cytosol_0)
   Genes: Aeromonas_bestiarum_S6_bc6__testmultiplegenomes.RAST.CDS.2396

203. NAD kinase (dTTP), EC 2.7.1.23
   NAD + TTP → NADP + H+ + dTDP  (cytosol_0)
   Genes: Aeromonas_bestiarum_S6_bc6__testmultiplegenomes.RAST.CDS.2226

204. methionyl aminopeptidase
   H2O + gly-pro-L → Glycine + L-Proline  (cytosol_0)
   Genes: Aeromonas_bestiarum_S6_bc6__testmultiplegenomes.RAST.CDS.125 or Aeromonas_bestiarum_S6_bc6__testmultiplegenomes.RAST.CDS.1954 or Aeromonas_bestiarum_S6_bc6__testmultiplegenomes.RAST.CDS.1236 or Aeromonas_bestiarum_S6_bc6__testmultiplegenomes.RAST.CDS.4272 or Aeromonas_bestiarum_S6_bc6__testmultiplegenomes.RAST.CDS.1954 or (Aeromonas_bestiarum_S6_bc6__testmultiplegenomes.RAST.CDS.1872 or Aeromonas_bestiarum_S6_bc6__testmultiplegenomes.RAST.CDS.1873)

205. proline oxidase, EC 1.5.1.2
   L-Proline + Ubiquinone-8 → H+ + 1-Pyrroline-5-carboxylate + Ubiquinol-8  (cytosol_0)
   Genes: Aeromonas_bestiarum_S6_bc6__testmultiplegenomes.RAST.CDS.2845

206. FACOAL150(anteiso), EC 6.2.1.3
   ATP + CoA + fa4 → PPi + AMP + fa4coa  (cytosol_0)
   Genes: Aeromonas_bestiarum_S6_bc6__testmultiplegenomes.RAST.CDS.2909 or Aeromonas_bestiarum_S6_bc6__testmultiplegenomes.RAST.CDS.2518 or Aeromonas_bestiarum_S6_bc6__testmultiplegenomes.RAST.CDS.1487 or Aeromonas_bestiarum_S6_bc6__testmultiplegenomes.RAST.CDS.2687 or Aeromonas_bestiarum_S6_bc6__testmultiplegenomes.RAST.CDS.1397

207. 3-hydroxyacyl-[acyl-carrier-protein] dehydratase (n-C4:0), EC 4.2.1.58
   (R)-3-Hydroxyacyl-[acyl-carrier protein] ⇌ H2O + But-2-enoyl-[acyl-carrier protein]  (cytosol_0)
   Genes: Aeromonas_bestiarum_S6_bc6__testmultiplegenomes.RAST.CDS.1245

208. isopentadecanoyl-Diacylglycerol kinase, EC 2.7.1.107
   ATP + 1,2-Diisopentadecanoyl-sn-glycerol ⇌ ADP + 1,2-diisopentadecanoyl-sn-glycerol 3-phosphate  (cytosol_0)
   Genes: Aeromonas_bestiarum_S6_bc6__testmultiplegenomes.RAST.CDS.701

209. isopentadecanoyl-phosphatidate cytidylyltransferase, EC 2.7.7.41
   CTP + 1,2-diisopentadecanoyl-sn-glycerol 3-phosphate → PPi + H+ + CDP-1,2-diisopentadecanoylglycerol  (cytosol_0)
   Genes: Aeromonas_bestiarum_S6_bc6__testmultiplegenomes.RAST.CDS.131

210. diacylglycerol kinase (n-C16:0), EC 2.7.1.107
   ATP + 1,2-Diacyl-sn-glycerol dihexadecanoyl → ADP + 1,2-dihexadecanoyl-sn-glycerol 3-phosphate  (cytosol_0)
   Genes: Aeromonas_bestiarum_S6_bc6__testmultiplegenomes.RAST.CDS.701

211. CDP-diacylglycerol synthetase (n-C16:0), EC 2.7.7.41
   CTP + 1,2-dihexadecanoyl-sn-glycerol 3-phosphate → PPi + H+ + CDP-1,2-dihexadecanoylglycerol  (cytosol_0)
   Genes: Aeromonas_bestiarum_S6_bc6__testmultiplegenomes.RAST.CDS.131

212. Undecaprenyl-diphospho-N-acetylmuramoyl-(N-acetylglucosamine)-, EC 6.3.1.2
   ATP + NH3 + Undecaprenyl-diphospho-N-acetylmuramoyl-(N-acetylglucosamine)-L-alanyl-D-glutamyl-L-lysyl-D-alanyl-D-alanine → ADP + Phosphate + H+ + Undecaprenyl-diphospho-N-acetylmuramoyl-(N-acetylglucosamine)-L-alanyl-D-glutaminyl-L-lysyl-D-alanyl-D-alanine  (cytosol_0)
   Genes: Aeromonas_bestiarum_S6_bc6__testmultiplegenomes.RAST.CDS.3843

213. 11-methyl-3-hydroxy-dodecanoyl-ACP hydro-lyase, EC 4.2.1.0
   11-methyl-3-hydroxy-dodecanoyl-ACP ⇌ H2O + 11-methyl-trans-dodec-2-enoyl-ACP  (cytosol_0)
   Genes: Aeromonas_bestiarum_S6_bc6__testmultiplegenomes.RAST.CDS.1245 or Aeromonas_bestiarum_S6_bc6__testmultiplegenomes.RAST.CDS.138

214. 6-methyl-3-hydroxy-octanoyl-ACP hydro-lyase, EC 4.2.1.0
   6-methyl-3-hydroxy-octanoyl-ACP ⇌ H2O + 6-methyl-trans-oct-2-enoyl-ACP  (cytosol_0)
   Genes: Aeromonas_bestiarum_S6_bc6__testmultiplegenomes.RAST.CDS.1245